Glycine, serine, alanine, and threonine metabolism in Legionella anisa FDAARGOS 200
Subsystem of EMBL GEMs Legionella anisa FDAARGOS 200, a genome-scale metabolic model of Legionella anisa FDAARGOS 200. It holds 3 reactions and 2 genes.
The model file names no subsystems; reactions are grouped by the subsystem or pathway that their identifiers have in BiGG, VMH, KEGG or MetaCyc, so a group may be only a fragment of its pathway.

1. Glycine C acetyltransferase  irreversible (GLYATi), EC 2.3.1.37
   L-2-Amino-3-oxobutanoate + CoA => Acetyl-CoA + Glycine  (cytosol)
   Genes: DLD14_RS07395 [WP_019233782_1]

2. L-allo-Threonine Aldolase (THRA2i), EC 4.1.2.5
   L-Allo-threonine => Acetaldehyde + Glycine  (cytosol)
   Genes: glyA [WP_019233762_1]

3. Threonine aldolase (THRAi), EC 4.1.2.5
   L-Threonine => Acetaldehyde + Glycine  (cytosol)
   Genes: glyA [WP_019233762_1]

Genes: DLD14_RS07395, glyA